Glycosphingolipid biosynthesis - globo series in Puccinia graminis f. sp. tritici (strain CRL 75-36-700-3 / race SCCL)
Subsystem of Path2Models BMID000000142840, a genome-scale metabolic model of Puccinia graminis f. sp. tritici (strain CRL 75-36-700-3 / race SCCL). It holds 2 reactions and 2 genes.
The model assigns no subsystems; reactions are grouped by the KEGG pathway of their KEGG reaction, so a group may be only a fragment of its pathway. Arrows are two-way because the pipeline did not curate directions.

1. Trihexosylceramide N-acetylhexosaminohydrolase, EC 3.2.1.52
   H2O + N-acetyl-beta-D-galactosaminyl-(1->3)-alpha-D-galactosyl-(1->4)-beta-D-galactosyl-(1->4)-beta-D-glucosyl-(1<->1)-ceramide <-> N-acetyl-D-galactosamine + alpha-D-galactosyl-(1->4)-beta-D-galactosyl-(1->4)-D-glucosyl-(1<->1)-ceramide  (intracellular)
   Genes: PGTG_17123

2. Trihexosylceramide galactohydrolase, EC 3.2.1.22, 3.2.1.47
   lactosyl-N-acylsphingosine + D-galactopyranose <-> H2O + alpha-D-galactosyl-(1->4)-beta-D-galactosyl-(1->4)-D-glucosyl-(1<->1)-ceramide  (intracellular)
   Genes: PGTG_14781